Cytokinins 7-N-glucoside biosynthesis

Organism: Arachis hypogaea
Source: Plant Reactome R-AHY-1119292; GO: cytokinin biosynthetic process (GO:0009691)

Inferred computationally, by protein orthology, from the curated rice pathway; names of forms and residue numbers follow that pathway's proteins.

Part of: Hormone signaling, transport, and metabolism

Steps (the source gives no order):

Step 1: trans-zeatin+UDP-D-glucose->trans-zeatin-7-N-glucoside+UDP
Reaction: trans-zeatin + UDP-Glc -> trans-zeatin-7-N-glucoside + UDP
Compartment: cytosol
Where:
  UDP-Glc = UDP-alpha-D-glucose(2-)

Step 2: dihydrozeatin+UDP-D-glucose->dihydrozeatin-7-N-dihydrozeatin+UDP
Reaction: dihydrozeatin + UDP-Glc -> dihydrozeatin-7-N-dihydrozeatin + UDP
Compartment: cytosol

Step 3: isopentenyladenine+UDP-D-glucose->isopentenyladenine-7-N-glucoside+UDP
Reaction: isopentenyladenine + UDP-Glc -> isopentenyladenine-7-N-glucoside + UDP
Compartment: cytosol
Where:
  isopentenyladenine = N(6)-dimethylallyladenine

Step 4: benzyladenine+UDP-D-glucose->benzyladenine-7-N-glucoside+UDP
Reaction: benzyladenine + UDP-Glc -> benzyladenine-7-N-glucoside + UDP
Compartment: cytosol
Where:
  benzyladenine = N-benzyladenine

Step 5: kinetin+UDP-D-glucose->kinetin-7-N-glucoside+UDP
Reaction: kinetin + UDP-Glc -> kinetin-7-N-glucoside + UDP
Compartment: cytosol

Step 6: cis-zeatin+UDP-D-glucose->cis-zeatin-7-N-glucoside+UDP
Reaction: cis-zeatin + UDP-Glc -> cis-zeatin-7-N-glucoside + UDP
Compartment: cytosol
Catalyst: UDP glucosyltransferase, hexosyltransferase activity (EC 2.4.1)
Where:
  UDP glucosyltransferase = any of Homologues of cytokinin-N-glucosyltransferase (LOC_OS07G13800.1), Homologues of UDP-glucoronosyl and UDP-glucosyl transferase domain containing protein (LOC_OS07G13770.1), Homologues of flavonol-3-O-glycoside-7-O-glucosyltransferase 1 (LOC_OS01G08090.1)
  Homologues of cytokinin-N-glucosyltransferase (LOC_OS07G13800.1) = any of LOC112702457, arahy.Tifrunner.gnm2.ann2.Ah13g064500, LOC112715453, LOC112788714, LOC112715457, LOC112782585, LOC112765278, LOC112785790
  Homologues of UDP-glucoronosyl and UDP-glucosyl transferase domain containing protein (LOC_OS07G13770.1) = any of LOC112702457, arahy.Tifrunner.gnm2.ann2.Ah13g064500, LOC112715453, LOC112715457, LOC112782585, LOC112765278, LOC112785790
  Homologues of flavonol-3-O-glycoside-7-O-glucosyltransferase 1 (LOC_OS01G08090.1) = any of arahy.Tifrunner.gnm2.ann2.Ah02g401900, arahy.Tifrunner.gnm2.ann2.Ah12g470100

Step 7: trans-zeatin-O-glucoside+UDP-D-glucose->trans-zeatin-O-glucoside-7-N-glucoside+UDP
Reaction: trans-zeatin-O-glucoside + UDP-Glc -> trans-zeatin-O-glucoside-7-N-glucoside + UDP
Compartment: cytosol

Participating genes (10): LOC112702457, LOC112715453, LOC112715457, LOC112765278, LOC112782585, LOC112785790, LOC112788714, arahy.Tifrunner.gnm2.ann2.Ah02g401900, arahy.Tifrunner.gnm2.ann2.Ah12g470100, arahy.Tifrunner.gnm2.ann2.Ah13g064500